Organism: Galdieria sulphuraria
Source: MapMan bin assignment (Mercator4 X4, Ensembl Plants 39)

Genes assigned to this bin (1):
- Gasu_21700 (oligosaccharyltransferase complex subunit beta (Wbp1))

MapMan bin: Protein modification > N-linked glycosylation > oligosaccharyl transferase (OST) complex > DGL1 component
Identifier: 18.1.5.5
Parent bin: Protein modification > N-linked glycosylation > oligosaccharyl transferase (OST) complex
